Amino sugar and nucleotide sugar metabolism - Streptococcus toyakuensis
KEGG pathway stoy00520
Organism: Streptococcus toyakuensis (Prokaryotes > Bacteria > Bacilli > Streptococcus)
Projected from a reference pathway through KEGG orthologs, so not all of it need apply to this organism.
Class: Metabolism > Glycan biosynthesis and metabolism

UDP-MurNAc biosynthesis, Fru-6P => UDP-MurNAc (module M00995, complete in this genome):
Step 1: D-Fructose 6-phosphate => D-Glucosamine 6-phosphate. L-Glutamine + D-Fructose 6-phosphate <=> L-Glutamate + D-Glucosamine 6-phosphate (R00768, EC 2.6.1.16). Catalysed by glutamine---fructose-6-phosphate transaminase (isomerizing): glmS (STYK_17650).
Step 2: D-Glucosamine 6-phosphate <=> alpha-D-Glucosamine 1-phosphate. alpha-D-Glucosamine 1-phosphate <=> D-Glucosamine 6-phosphate (R02060, EC 5.4.2.10). Catalysed by phosphoglucosamine mutase: glmM (STYK_14860).
Step 3: alpha-D-Glucosamine 1-phosphate => N-Acetyl-alpha-D-glucosamine 1-phosphate. Acetyl-CoA + alpha-D-Glucosamine 1-phosphate <=> CoA + N-Acetyl-alpha-D-glucosamine 1-phosphate (R05332, EC 2.3.1.157). Catalysed by bifunctional UDP-N-acetylglucosamine pyrophosphorylase / glucosamine-1-phosphate N-acetyltransferase: gcaD (STYK_12830).
Step 4: N-Acetyl-alpha-D-glucosamine 1-phosphate => UDP-N-acetyl-alpha-D-glucosamine. UTP + N-Acetyl-alpha-D-glucosamine 1-phosphate <=> Diphosphate + UDP-N-acetyl-alpha-D-glucosamine (R00416, EC 2.7.7.23). Catalysed by bifunctional UDP-N-acetylglucosamine pyrophosphorylase / glucosamine-1-phosphate N-acetyltransferase: gcaD.
Step 5: UDP-N-acetyl-alpha-D-glucosamine => UDP-N-acetyl-3-(1-carboxyvinyl)-D-glucosamine. Phosphoenolpyruvate + UDP-N-acetyl-alpha-D-glucosamine <=> UDP-N-acetyl-3-(1-carboxyvinyl)-D-glucosamine + Orthophosphate (R00660, EC 2.5.1.7). Catalysed by UDP-N-acetylglucosamine 1-carboxyvinyltransferase: murA (STYK_02810), murA2 (STYK_11460).
Step 6: UDP-N-acetyl-3-(1-carboxyvinyl)-D-glucosamine => UDP-N-acetylmuramate. UDP-N-acetylmuramate + NAD+ <=> UDP-N-acetyl-3-(1-carboxyvinyl)-D-glucosamine + NADH + H+ (R03191, EC 1.3.1.98). Catalysed by UDP-N-acetylmuramate dehydrogenase: murB (STYK_06780). Alternatively: UDP-N-acetylmuramate + NADP+ <=> UDP-N-acetyl-3-(1-carboxyvinyl)-D-glucosamine + NADPH + H+ (R03192, EC 1.3.1.98). Catalysed by UDP-N-acetylmuramate dehydrogenase: murB.

UDP-Glc biosynthesis, Glc => UDP-Glc (module M00549, complete in this genome):
Step 1: alpha-D-Glucose => alpha-D-Glucose 6-phosphate. ATP + alpha-D-Glucose <=> ADP + alpha-D-Glucose 6-phosphate (R01786, EC 2.7.1.2). Catalysed by glucokinase: glk_2 (STYK_14180).
Step 2: alpha-D-Glucose 6-phosphate <=> D-Glucose 1-phosphate. D-Glucose 1-phosphate <=> alpha-D-Glucose 6-phosphate (R00959, EC 5.4.2.2). Catalysed by phosphoglucomutase: pgmA (STYK_11610).
Step 3: D-Glucose 1-phosphate <=> UDP-glucose. UTP + D-Glucose 1-phosphate <=> Diphosphate + UDP-glucose (R00289, EC 2.7.7.9). Catalysed by UTP--glucose-1-phosphate uridylyltransferase: galU (STYK_01590).

UDP-Gal biosynthesis, Gal => UDP-Gal (module M00554, complete in this genome):
Step 1: alpha-D-Galactose => alpha-D-Galactose 1-phosphate. ATP + alpha-D-Galactose <=> ADP + alpha-D-Galactose 1-phosphate (R01092, EC 2.7.1.6). Catalysed by galactokinase: galK (STYK_04120).
Step 2: alpha-D-Galactose 1-phosphate <=> UDP-alpha-D-galactose. UDP-glucose + alpha-D-Galactose 1-phosphate <=> D-Glucose 1-phosphate + UDP-alpha-D-galactose (R00955, EC 2.7.7.12). Catalysed by UDPglucose--hexose-1-phosphate uridylyltransferase: galT (STYK_04130), galT1 (STYK_04300).

UDP-Galf biosynthesis, UDP-Glc => UDP-Galf (module M01004, complete in this genome):
Step 1: UDP-glucose <=> UDP-alpha-D-galactose (R00291, EC 5.1.3.2). Catalysed by UDP-glucose 4-epimerase: galE_1 (STYK_03120), galE_2 (STYK_04310), STYK_06060.
Step 2: UDP-alpha-D-galactose <=> UDP-alpha-D-galactofuranose (R00505, EC 5.4.99.9). Catalysed by UDP-galactopyranose mutase: glf (STYK_16440).

Further reactions:
  D-Fructose 6-phosphate <=> D-Mannose 6-phosphate. D-Mannose 6-phosphate <=> D-Fructose 6-phosphate (R00772, EC 5.3.1.8). Catalysed by mannose-6-phosphate isomerase: pmi (STYK_13750).
  D-Glucosamine 6-phosphate => D-Fructose 6-phosphate. D-Glucosamine 6-phosphate + H2O <=> D-Fructose 6-phosphate + Ammonia (R00765, EC 3.5.99.6). Catalysed by glucosamine-6-phosphate deaminase: nagB (STYK_06500).
  N-Acetyl-D-mannosamine 6-phosphate <=> N-Acetyl-D-glucosamine 6-phosphate. N-Acetyl-D-glucosamine 6-phosphate <=> N-Acetyl-D-mannosamine 6-phosphate (R02087, EC 5.1.3.9). Catalysed by N-acylglucosamine-6-phosphate 2-epimerase: nanE2 (STYK_05470).
  N-Acetyl-D-glucosamine 6-phosphate => D-Glucosamine 6-phosphate. N-Acetyl-D-glucosamine 6-phosphate + H2O <=> D-Glucosamine 6-phosphate + Acetate (R02059, EC 3.5.1.25). Catalysed by N-acetylglucosamine-6-phosphate deacetylase: nagA (STYK_01820).
  Chitobiose => N-Acetyl-D-glucosamine. Chitobiose + H2O <=> 2 N-Acetyl-D-glucosamine (R00022, EC 3.2.1.52). Catalysed by hexosaminidase: strH (STYK_00670), STYK_18950.
  alpha-D-Glucose 6-phosphate <=> beta-D-Fructose 6-phosphate (R02740, EC 5.3.1.9). Catalysed by glucose-6-phosphate isomerase: gpi (STYK_01680).
  alpha-D-Glucose 6-phosphate <=> D-Fructose 6-phosphate (R13199, EC 5.3.1.9). Catalysed by glucose-6-phosphate isomerase: gpi.
  D-Glucose 1-phosphate <=> ADP-glucose. ATP + D-Glucose 1-phosphate <=> Diphosphate + ADP-glucose (R00948, EC 2.7.7.27). Catalysed by glucose-1-phosphate adenylyltransferase: glgD (STYK_11520), glgC (STYK_11530).
  UDP-L-arabinose <=> UDP-L-arabinofuranose (R09009, EC 5.4.99.9). Catalysed by UDP-galactopyranose mutase: glf.
  D-Mannose => D-Mannose 6-phosphate. Protein N(pi)-phospho-L-histidine + D-Mannose <=> Protein histidine + D-Mannose 6-phosphate (R02630, EC 2.7.1.191). Catalysed by mannose PTS system EIIA component: PTS-EII (STYK_00730); mannose PTS system EIIAB component: manL (STYK_02320); mannose PTS system EIIC component: PTS-EIIC (STYK_00710), manM (STYK_02310); mannose PTS system EIID component: PTS-EIID (STYK_00720), manN (STYK_02300).
  D-Fructose => D-Fructose 6-phosphate. ATP + D-Fructose <=> ADP + D-Fructose 6-phosphate (R00760, EC 2.7.1.4). Catalysed by fructokinase: STYK_15570.

Modules complete in this genome:
  UDP-Glc biosynthesis, Glc => UDP-Glc (M00549)
  UDP-Gal biosynthesis, Gal => UDP-Gal (M00554)
  UDP-GlcNAc biosynthesis, prokaryotes, Fru-6P => UDP-GlcNAc (M00909)
  UDP-MurNAc biosynthesis, Fru-6P => UDP-MurNAc (M00995)
  UDP-Galf biosynthesis, UDP-Glc => UDP-Galf (M01004)
